Riboflavin metabolism - Naumovozyma castellii
KEGG pathway ncs00740
Organism: Naumovozyma castellii (Eukaryotes > Fungi > Ascomycetes > Saccharomycetes)
Genes are placed on KEGG's reference pathway by orthology. The organism may not use every step.
Class: Metabolism > Metabolism of cofactors and vitamins

Riboflavin biosynthesis, fungi, GTP => riboflavin/FMN/FAD (module M00911, complete in this genome)
(1) GTP => 2,5-Diamino-6-(5-phospho-D-ribosylamino)pyrimidin-4(3H)-one. GTP + 4 H2O <=> Formate + 2,5-Diamino-6-(5-phospho-D-ribosylamino)pyrimidin-4(3H)-one + 2 Orthophosphate (R00425, EC 3.5.4.25). Catalysed by GTP cyclohydrolase II: NCAS0A10910 (NCAS_0A10910).
(2) 2,5-Diamino-6-(5-phospho-D-ribosylamino)pyrimidin-4(3H)-one => 2,5-Diamino-6-(5-phospho-D-ribitylamino)pyrimidin-4(3H)-one. 2,5-Diamino-6-(5-phospho-D-ribosylamino)pyrimidin-4(3H)-one + NADH + H+ <=> 2,5-Diamino-6-(5-phospho-D-ribitylamino)pyrimidin-4(3H)-one + NAD+ (R09375, EC 1.1.1.302). Catalysed by 2,5-diamino-6-(ribosylamino)-4(3H)-pyrimidinone 5'-phosphate reductase: NCAS0I02380 (NCAS_0I02380). Alternatively: 2,5-Diamino-6-(5-phospho-D-ribosylamino)pyrimidin-4(3H)-one + NADPH + H+ <=> 2,5-Diamino-6-(5-phospho-D-ribitylamino)pyrimidin-4(3H)-one + NADP+ (R09376, EC 1.1.1.302). Catalysed by 2,5-diamino-6-(ribosylamino)-4(3H)-pyrimidinone 5'-phosphate reductase: NCAS0I02380.
(3) 2,5-Diamino-6-(5-phospho-D-ribitylamino)pyrimidin-4(3H)-one => 5-Amino-6-(5'-phospho-D-ribitylamino)uracil. 2,5-Diamino-6-(5-phospho-D-ribitylamino)pyrimidin-4(3H)-one + H2O <=> 5-Amino-6-(5'-phospho-D-ribitylamino)uracil + Ammonia (R09377). Catalysed by tRNA pseudouridine32 synthase / 2,5-diamino-6-(5-phospho-D-ribitylamino)-pyrimidin-4(3H)-one deaminase: NCAS0C03500 (NCAS_0C03500), NCAS0I02120 (NCAS_0I02120).
(4) 5-Amino-6-(5'-phospho-D-ribitylamino)uracil => 5-Amino-6-(1-D-ribitylamino)uracil. Reaction R07280. No gene is listed for this step.
(5) New starting compound: D-Ribulose 5-phosphate => L-3,4-Dihydroxybutan-2-one 4-phosphate. D-Ribulose 5-phosphate <=> L-3,4-Dihydroxybutan-2-one 4-phosphate + Formate (R07281, EC 4.1.99.12). Catalysed by 3,4-dihydroxy 2-butanone 4-phosphate synthase: NCAS0I02480 (NCAS_0I02480).
(6) 5-Amino-6-(1-D-ribitylamino)uracil + L-3,4-Dihydroxybutan-2-one 4-phosphate => 6,7-Dimethyl-8-(D-ribityl)lumazine. 5-Amino-6-(1-D-ribitylamino)uracil + L-3,4-Dihydroxybutan-2-one 4-phosphate <=> 6,7-Dimethyl-8-(D-ribityl)lumazine + 2 H2O + Orthophosphate (R04457, EC 2.5.1.78). Catalysed by 6,7-dimethyl-8-ribityllumazine synthase: NCAS0C04330 (NCAS_0C04330).
(7) 6,7-Dimethyl-8-(D-ribityl)lumazine => Riboflavin. 2 6,7-Dimethyl-8-(D-ribityl)lumazine <=> Riboflavin + 5-Amino-6-(1-D-ribitylamino)uracil (R00066, EC 2.5.1.9). Catalysed by riboflavin synthase: NCAS0E01940 (NCAS_0E01940).
(8) Riboflavin => FMN. ATP + Riboflavin <=> ADP + FMN (R00549, EC 2.7.1.26). Catalysed by riboflavin kinase: NCAS0B02640 (NCAS_0B02640).
(9) FMN => FAD. ATP + FMN <=> Diphosphate + FAD (R00161, EC 2.7.7.2). Catalysed by FAD synthetase: NCAS0I02190 (NCAS_0I02190).

Further reactions
- FMN => Riboflavin. FMN + H2O <=> Riboflavin + Orthophosphate (R00548, EC 3.1.3.2). Catalysed by low molecular weight phosphotyrosine protein phosphatase: NCAS0A11220 (NCAS_0A11220).
- Dimethylallyl diphosphate => Dimethylallyl phosphate. Dimethylallyl diphosphate + H2O <=> Dimethylallyl phosphate + Orthophosphate (R12896, EC 3.6.1.-). Catalysed by ADP-ribose diphosphatase: NCAS0I01070 (NCAS_0I01070).

Modules complete in this genome
- Riboflavin biosynthesis, fungi, GTP => riboflavin/FMN/FAD (M00911)
